Pentose and glucuronate interconversion in Sphingobium xenophagum

Class: Carbohydrate metabolism. Proteins placed by automatic annotation (unreviewed entries).

Member: glucuronate isomerase (EC 5.3.1.12). Genes: uxaC (MBESOW_P1751, A0A401J1J8)
  D-glucuronate = D-fructuronate [RHEA:13049]
  aldehydo-D-galacturonate = keto-D-tagaturonate [RHEA:27702]
